UDP-alpha-D-glucuronate biosynthesis in Qipengyuania atrilutea

Class: Nucleotide-sugar biosynthesis. Proteins placed by automatic annotation (unreviewed entries).

Sub-pathway: UDP-alpha-D-glucuronate from UDP-alpha-D-glucose
Step 1 of 1: UDP-glucose 6-dehydrogenase (EC 1.1.1.22). Genes: HUV48_10400 (A0A850H862)
  UDP-alpha-D-glucose + 2 NAD(+) + H2O = UDP-alpha-D-glucuronate + 2 NADH + 3 H(+) [RHEA:23596]
